S-adenosylmethioninamine biosynthesis in Heyndrickxia oleronia

Class: Amine and polyamine biosynthesis. Proteins placed by automatic annotation (unreviewed entries).

Sub-pathway: S-adenosylmethioninamine from S-adenosyl-L-methionine
Step 1 of 1: adenosylmethionine decarboxylase (EC 4.1.1.50). Genes: speD (BWZ43_22430, A0A8E2LDE7), speH (BWZ43_11655, A0A8E2LFI3)
  S-adenosyl-L-methionine + H(+) = S-adenosyl 3-(methylsulfanyl)propylamine + CO2 [RHEA:15981]
